# RNA processing > pre-mRNA splicing > U2-type-intron-specific major spliceosome > U1 small nuclear ribonucleoprotein particle (snRNP) > accessory protein activities > pre-mRNA splicing factor (RBM25)

Organism: Quercus lobata
Source: MapMan bin assignment (PLAZA 5.0)

Genes assigned to this bin (1):
- QL03p061438

Identifier: 16.2.1.1.5.1
Parent bin: RNA processing > pre-mRNA splicing > U2-type-intron-specific major spliceosome > U1 small nuclear ribonucleoprotein particle (snRNP) > accessory protein activities
